UDP-alpha-D-xylose biosynthesis in Halanaeroarchaeum sulfurireducens

Class: Nucleotide-sugar biosynthesis. Proteins placed by automatic annotation (unreviewed entries).

Other members. Genes: rfbB2 (HLASF_0943, A0A0F7PDL8)
